Organism: Shigella flexneri 2a 301, genome GCF_000006925.2 (Gammaproteobacteria); 12 of 12 orthologous groups of one pathway present.

- ModA, ABC-type molybdate transport system, periplasmic component (COG0725): SF0541 (NP_706478.1, 257 aa)
- ModB, ABC-type molybdate transport system, permease component (COG4149): SF0540 (NP_706477.1, 229 aa)
- ModC, ABC-type molybdate transport system, ATPase component (COG4148): SF0539 (NP_706476.1, 352 aa)
- MoaA, GTP 3',8-cyclase MoaA (COG2896; EC 4.1.99.22): SF0731 (NP_706659.2, 329 aa)
  GTP + AH2 + S-adenosyl-L-methionine = (8S)-3',8-cyclo-7,8-dihydroguanosine 5'-triphosphate + 5'-deoxyadenosine + L-methionine + A + H(+)
- MoaC, Molybdenum cofactor biosynthesis enzyme MoaC (COG0315; EC 4.6.1.17): SF0733 (NP_706661.1, 161 aa)
  (8S)-3',8-cyclo-7,8-dihydroguanosine 5'-triphosphate = cyclic pyranopterin phosphate + diphosphate
- MoaE, Molybdopterin synthase catalytic subunit MoaE (COG0314; EC 2.8.1.12): SF0735 (NP_706663.1, 150 aa)
  2 [molybdopterin-synthase sulfur-carrier protein]-C-terminal-Gly-aminoethanethioate + cyclic pyranopterin phosphate + H2O = molybdopterin + 2 [molybdopterin-synthase sulfur-carrier protein]-C-terminal Gly-Gly + 2 H(+)
- MoaD, Molybdopterin synthase sulfur carrier subunit MoaD (COG1977; EC 2.8.1.12): SF0734 (NP_706662.2, 81 aa)
  2 [molybdopterin-synthase sulfur-carrier protein]-C-terminal-Gly-aminoethanethioate + cyclic pyranopterin phosphate + H2O = molybdopterin + 2 [molybdopterin-synthase sulfur-carrier protein]-C-terminal Gly-Gly + 2 H(+)
- MobA, Molybdopterin-guanine dinucleotide biosynthesis protein A (COG0746; EC 2.7.7.77): SF3928 (NP_709656.1, 194 aa)
  Mo-molybdopterin + GTP + H(+) = Mo-molybdopterin guanine dinucleotide + diphosphate
- MobB, Molybdopterin-guanine dinucleotide biosynthesis adapter protein (COG1763): SF3927 (NP_709655.1, 175 aa)
- ThiF, Molybdopterin biosynthesis adenylyltransferase (COG0476; EC 2.7.7.80): SF0776 (NP_706703.1, 249 aa), SF4064 (NP_709786.2, 251 aa)
  [molybdopterin-synthase sulfur-carrier protein]-C-terminal Gly-Gly + ATP + H(+) = [molybdopterin-synthase sulfur-carrier protein]-C-terminal Gly-Gly-AMP + diphosphate
- MoeA, Molybdopterin Mo-transferase (COG0303; EC 2.10.1.1): SF0777 (NP_706704.1, 411 aa)
  adenylyl-molybdopterin + molybdate = Mo-molybdopterin + AMP + H(+)
- MoaB, Molybdopterin adenylyltransferase MoaB/MogA (COG0521; EC 2.7.7.75): SF0010 (NP_705969.2, 195 aa), SF0732 (NP_706660.1, 170 aa)
  molybdopterin + ATP + H(+) = adenylyl-molybdopterin + diphosphate

Pathway or system: Molybdopterin biosynthesis.
